Pathway: Histidine metabolism - Clostridium acetobutylicum EA 2018
KEGG pathway cay00340
Organism: Clostridium acetobutylicum EA 2018 (Prokaryotes > Bacteria > Clostridia > Clostridium)
The steps and any description are KEGG's general ones. This genome's genes are matched to them by orthology.
Class: Metabolism > Amino acid metabolism

## Histidine biosynthesis, PRPP => histidine (module M00026, complete in this genome)
(1) 5-Phospho-alpha-D-ribose 1-diphosphate <=> 1-(5-Phospho-D-ribosyl)-ATP. 1-(5-Phospho-D-ribosyl)-ATP + Diphosphate <=> ATP + 5-Phospho-alpha-D-ribose 1-diphosphate (R01071, EC 2.4.2.17). Catalysed by ATP phosphoribosyltransferase: hisG (CEA_G0948); ATP phosphoribosyltransferase regulatory subunit: hisZ (CEA_G0947).
(2) 1-(5-Phospho-D-ribosyl)-ATP => Phosphoribosyl-AMP. 1-(5-Phospho-D-ribosyl)-ATP + H2O <=> Phosphoribosyl-AMP + Diphosphate (R04035, EC 3.6.1.31). Catalysed by phosphoribosyl-ATP pyrophosphohydrolase: hisE (CEA_G0955).
(3) Phosphoribosyl-AMP => 5-(5-Phospho-D-ribosylaminoformimino)-1-(5-phosphoribosyl)-imidazole-4-carboxamide. Phosphoribosyl-AMP + H2O <=> 5-(5-Phospho-D-ribosylaminoformimino)-1-(5-phosphoribosyl)-imidazole-4-carboxamide (R04037, EC 3.5.4.19). Catalysed by phosphoribosyl-AMP cyclohydrolase: hisI_1 (CEA_G0954).
(4) 5-(5-Phospho-D-ribosylaminoformimino)-1-(5-phosphoribosyl)-imidazole-4-carboxamide <=> N-(5'-Phospho-D-1'-ribulosylformimino)-5-amino-1-(5''-phospho-D-ribosyl)-4-imidazolecarboxamide (R04640, EC 5.3.1.16). Catalysed by phosphoribosylformimino-5-aminoimidazole carboxamide ribotide isomerase: hisA (CEA_G0952).
(5) N-(5'-Phospho-D-1'-ribulosylformimino)-5-amino-1-(5''-phospho-D-ribosyl)-4-imidazolecarboxamide => D-erythro-1-(Imidazol-4-yl)glycerol 3-phosphate. N-(5'-Phospho-D-1'-ribulosylformimino)-5-amino-1-(5''-phospho-D-ribosyl)-4-imidazolecarboxamide + L-Glutamine <=> D-erythro-1-(Imidazol-4-yl)glycerol 3-phosphate + 1-(5'-Phosphoribosyl)-5-amino-4-imidazolecarboxamide + L-Glutamate (R04558, EC 4.3.2.10). Catalysed by imidazole glycerol-phosphate synthase subunit HisF: hisF (CEA_G0953); imidazole glycerol-phosphate synthase subunit HisH: hisH (CEA_G0951).
(6) D-erythro-1-(Imidazol-4-yl)glycerol 3-phosphate => 3-(Imidazol-4-yl)-2-oxopropyl phosphate. D-erythro-1-(Imidazol-4-yl)glycerol 3-phosphate <=> 3-(Imidazol-4-yl)-2-oxopropyl phosphate + H2O (R03457, EC 4.2.1.19). Catalysed by imidazoleglycerol-phosphate dehydratase: hisB (CEA_G0950).
(7) 3-(Imidazol-4-yl)-2-oxopropyl phosphate <=> L-Histidinol phosphate. L-Histidinol phosphate + 2-Oxoglutarate <=> 3-(Imidazol-4-yl)-2-oxopropyl phosphate + L-Glutamate (R03243, EC 2.6.1.9). Catalysed by histidinol-phosphate aminotransferase: CEA_G3037.
(8) L-Histidinol phosphate => L-Histidinol. L-Histidinol phosphate + H2O <=> L-Histidinol + Orthophosphate (R03013, EC 3.1.3.15). Catalysed by histidinol-phosphatase (PHP family): CEA_G2736.
(9) L-Histidinol => L-Histidinal. L-Histidinol + NAD+ <=> L-Histidinal + NADH + H+ (R03012, EC 1.1.1.23). Catalysed by histidinol dehydrogenase: hisD (CEA_G0949).
(10) L-Histidinal => L-Histidine. L-Histidinal + H2O + NAD+ <=> L-Histidine + NADH + H+ (R01163, EC 1.1.1.23). Catalysed by histidinol dehydrogenase: hisD.

## Further reactions
- L-Glutamate + L-Cysteine => gamma-L-Glutamyl-L-cysteine. ATP + L-Glutamate + L-Cysteine <=> ADP + Orthophosphate + gamma-L-Glutamyl-L-cysteine (R00894, EC 6.3.2.2). Catalysed by glutamate---cysteine ligase: CEA_G1554.

## Modules complete in this genome
- Histidine biosynthesis, PRPP => histidine (M00026)
